Cellular respiration > tricarboxylic acid cycle > isocitrate dehydrogenase heterodimer > catalytic component
Miscanthus sinensis, MapMan bin assignment (PLAZA 5.0)

Identifier: 2.3.3.1
Parent bin: Cellular respiration > tricarboxylic acid cycle > isocitrate dehydrogenase heterodimer

Genes assigned to this bin (2):
- Misin06G110700
- Misin05G127400
